Lipoprotein biosynthesis (diacylglyceryl transfer) in Cupriavidus nantongensis

Class: Protein modification. Proteins placed by automatic annotation (unreviewed entries).

Member: phosphatidylglycerol--prolipoprotein diacylglyceryl transferase (EC 2.5.1.145). Genes: lgt (A2G96_18660, A0A142JQM5)
  L-cysteinyl-[prolipoprotein] + a 1,2-diacyl-sn-glycero-3-phospho-(1'-sn-glycerol) = an S-1,2-diacyl-sn-glyceryl-L-cysteinyl-[prolipoprotein] + sn-glycerol 1-phosphate + H(+) [RHEA:56712]
